Pathway: Lysine degradation - Algibacter luteus
KEGG pathway alut00310
Organism: Algibacter luteus (Prokaryotes > Bacteria > Bacteroidota > Algibacter)
Derived from the reference map by orthology, which does not show that the pathway is active here.
Only part of this genome's gene assignments is listed here.
Class: Metabolism > Amino acid metabolism

## Reactions
  Glutaryl-CoA => Crotonoyl-CoA. Glutaryl-CoA + Electron-transferring flavoprotein <=> Crotonoyl-CoA + Reduced electron-transferring flavoprotein + CO2 (R02488, EC 1.3.8.6). Catalysed by glutaryl-CoA dehydrogenase: O5O44_03205.
  Acetoacetyl-CoA => Acetyl-CoA. 2 Acetyl-CoA <=> CoA + Acetoacetyl-CoA (R00238, EC 2.3.1.9). Catalysed by acetyl-CoA C-acetyltransferase: O5O44_11260.
  L-2-Aminoadipate 6-semialdehyde <=> L-2-Aminoadipate (R13037). Catalysed by L-aminoadipate-semialdehyde dehydrogenase: O5O44_00845.
  [Dihydrolipoyllysine-residue succinyltransferase] S-glutaryldihydrolipoyllysine => Glutaryl-CoA. Glutaryl-CoA + Enzyme N6-(dihydrolipoyl)lysine <=> CoA + [Dihydrolipoyllysine-residue succinyltransferase] S-glutaryldihydrolipoyllysine (R02571, EC 2.3.1.61). Catalysed by 2-oxoglutarate dehydrogenase E2 component (dihydrolipoamide succinyltransferase): odhB (O5O44_00255), O5O44_12425.
  Enzyme N6-(dihydrolipoyl)lysine => Enzyme N6-(lipoyl)lysine. Enzyme N6-(dihydrolipoyl)lysine + NAD+ <=> Enzyme N6-(lipoyl)lysine + NADH + H+ (R07618, EC 1.8.1.4). Catalysed by dihydrolipoyl dehydrogenase: lpdA (O5O44_08065), lpdA (O5O44_11330).
  4-Trimethylammoniobutanal => 4-Trimethylammoniobutanoate. 4-Trimethylammoniobutanal + NAD+ + H2O <=> 4-Trimethylammoniobutanoate + NADH + H+ (R03283, EC 1.2.1.3). Catalysed by aldehyde dehydrogenase (NAD+): O5O44_10590.
